Glycerol degradation via glycerol kinase pathway in Actinomyces respiraculi

Class: Polyol metabolism. Proteins placed by automatic annotation (unreviewed entries).

Sub-pathway: sn-glycerol 3-phosphate from glycerol
Step 1 of 1: glycerol kinase (EC 2.7.1.30). Genes: glpK (ID810_10225, A0A7T0LK20)
  glycerol + ATP = sn-glycerol 3-phosphate + ADP + H(+) [RHEA:21644]
